L-methionine biosynthesis via salvage pathway in Saccharomonospora xinjiangensis XJ-54

Class: Amino-acid biosynthesis. Proteins placed by automatic annotation (unreviewed entries).

Sub-pathway: L-methionine from S-methyl-5-thio-alpha-D-ribose 1-phosphate
Step 1 of 6: S-methyl-5-thioribose-1-phosphate isomerase (EC 5.3.1.23). Genes: mtnA (SacxiDRAFT_1115, I0UZS1)
  5-(methylsulfanyl)-alpha-D-ribose 1-phosphate = 5-(methylsulfanyl)-D-ribulose 1-phosphate [RHEA:19989]
